L-methionine biosynthesis via de novo pathway in Frigidibacter albus

Class: Amino-acid biosynthesis. Proteins placed by automatic annotation (unreviewed entries).

Sub-pathway: L-homocysteine from O-succinyl-L-homoserine
Step 1 of 1. Genes: metZ (GS660_13295, A0A6L8VIK7)
  O-succinyl-L-homoserine + hydrogen sulfide = L-homocysteine + succinate [RHEA:27826]

Sub-pathway: L-homoserine from L-aspartate
Step 1 of 3: aspartate kinase (EC 2.7.2.4). Genes: GS660_09480 (A0A6L8VJ27)
  L-aspartate + ATP = 4-phospho-L-aspartate + ADP [RHEA:23776]
Step 2 of 3: aspartate-semialdehyde dehydrogenase (EC 1.2.1.11). Genes: asd (GS660_18240, A0A6L8VKX3)
  L-aspartate 4-semialdehyde + phosphate + NADP(+) = 4-phospho-L-aspartate + NADPH + H(+) [RHEA:24284]

Sub-pathway: L-methionine from L-homocysteine (MetH route)
Step 1 of 1: methionine synthase (EC 2.1.1.13). Genes: metH (GS660_05460, A0A6L8VGT8)
  (6S)-5-methyl-5,6,7,8-tetrahydrofolate + L-homocysteine = (6S)-5,6,7,8-tetrahydrofolate + L-methionine [RHEA:11172]

Sub-pathway: O-acetyl-L-homoserine from L-homoserine
Step 1 of 1: homoserine O-acetyltransferase (EC 2.3.1.31). Genes: metAA (GS660_12420, A0A6L8VHU1)
  L-homoserine + acetyl-CoA = O-acetyl-L-homoserine + CoA [RHEA:13701]

Not placed at a step:
Other members. Genes: GS660_04790 (A0A6L8VFH1)
